MapMan bin: RNA processing > RNA export > TREX/THO ribonucleoparticle (RNP) trafficking complex > THO subcomplex > component THOC7
Species: Arabidopsis thaliana
Database: MapMan bin assignment (MapMan store resource 532)
Identifier: 16.3.2.1.6
Parent bin: RNA processing > RNA export > TREX/THO ribonucleoparticle (RNP) trafficking complex > THO subcomplex

Genes assigned to this bin (1):
- THO7 (Tho complex subunit 7/Mft1p)
